# RNA degradation - Tetragenococcus koreensis
KEGG pathway tkr03018
Organism: Tetragenococcus koreensis (Prokaryotes > Bacteria > Bacilli > Tetragenococcus)
Projected from a reference pathway through KEGG orthologs, so not all of it need apply to this organism.
Class: Genetic Information Processing > Folding, sorting and degradation

[Genes]
* C7K43_05305: phosphopyruvate hydratase [K01689; EC 4.2.1.11]
* pnp (C7K43_06990): polyribonucleotide nucleotidyltransferase [K00962; EC 2.7.7.8]
* rnr (C7K43_05285): ribonuclease R [K12573; EC 3.1.13.1]
* C7K43_09700: ATP-dependent RNA helicase [K05592; EC 5.6.2.7]
* C7K43_01160: recombinase RecQ [K03654; EC 5.6.2.4]
* recQ (C7K43_09840): DNA helicase RecQ [K03654; EC 5.6.2.4]
* C7K43_06260: transcription termination factor Rho [K03628]
* rny (C7K43_10330): ribonuclease Y [K18682; EC 3.1.-.-]
* C7K43_06335: ribonuclease J [K12574; EC 3.1.-.-]
* C7K43_10935: RNase J family beta-CASP ribonuclease [K12574; EC 3.1.-.-]
* pfkA (C7K43_00820): 6-phosphofructokinase [K00850; EC 2.7.1.11]
* C7K43_02700: molecular chaperone DnaK [K04043]
* groL (C7K43_05625): chaperonin GroEL [K04077; EC 5.6.1.7]
